7-cyano-7-deazaguanine biosynthesis in Dyadobacter luteus

Class: Purine metabolism. Proteins placed by automatic annotation (unreviewed entries).

Member: 6-carboxytetrahydropterin synthase (EC 4.1.2.50). Genes: DSL64_14000 (A0A3D8YB71), DSL64_16955 (A0A3D8YBY1), DSL64_06210 (A0A3D8YFD7)
  7,8-dihydroneopterin 3'-triphosphate + H2O = 6-carboxy-5,6,7,8-tetrahydropterin + triphosphate + acetaldehyde + 2 H(+) [RHEA:27966]
Member: 7-carboxy-7-deazaguanine synthase (EC 4.3.99.3). Genes: queE (DSL64_03470, A0A3D8YGJ0)
  6-carboxy-5,6,7,8-tetrahydropterin + H(+) = 7-carboxy-7-carbaguanine + NH4(+) [RHEA:27974]
